PpGpp biosynthesis in Clostridium sulfidigenes

Class: Purine metabolism. Proteins placed by automatic annotation (unreviewed entries).

Sub-pathway: ppGpp from GTP
Step 1 of 2: GTP diphosphokinase (EC 2.7.6.5). Genes: IO99_14615 (A0A084J959)
  GTP + ATP = guanosine 3'-diphosphate 5'-triphosphate + AMP [RHEA:22088]

Not placed at a step:
Other members. Genes: IO99_13160 (A0A084J9I8), IO99_12885 (A0A084JA10), IO99_09030 (A0A084JCC9), IO99_02380 (A0A084JHS2)
